2697500.4 (emmamglass/ProbioticsAndWomensHealth): Aminobenzoate degradation
Organism: Bhargavaea massiliensis
3 reactions and 7 genes.
The model file names no subsystems; reactions are grouped by the subsystem or pathway that their identifiers have in BiGG, VMH, KEGG or MetaCyc, so a group may be only a fragment of its pathway.
Gene identifiers with a prefix, such as pstg:E8M01_18255, appear to be sequence matches in KEGG and can belong to other species.

1. vanillin:NAD oxidoreductase (rxn03969_c), EC 1.2.1.67
   Vanillin + H2O + NAD ⇌ Vanillate + NADH + 2 H+  (cytosol)
   Genes: pstg:E8M01_18255 or phr:C6569_00880

2. Acylamide aminohydrolase (rxn03869_c), EC 3.5.1.4
   Benzamide + H2O → NH3 + Benzoate  (cytosol)
   Genes: pmat:BBI11_15010 or spsy:AZE41_03545 or lagg:B0E33_10030

3. 4-Nitrophenylphosphatase (rxn27618_c), EC 3.1.3.1, 3.1.3.2, 3.1.3.41
   4-Nitrophenyl phosphate + H2O ⇌ PNP + Phosphate  (cytosol)
   Genes: kyr:CVV65_04005 or spsy:AZE41_05020